Organism: Punica granatum
Source: MapMan bin assignment (PLAZA 5.0)

Adapter protein (1):
PGR042G2644

MapMan bin: Vesicle trafficking > endocytic trafficking > clathrin-independent machinery
Identifier: 22.4.5
Parent bin: Vesicle trafficking > endocytic trafficking
Child terms with annotated genes: Vesicle trafficking > endocytic trafficking > clathrin-independent machinery > adapter protein (Flotillin) (1)
